Organism: Pseudoduganella violacea. Proteins placed by automatic annotation (unreviewed entries).

Member: methylisocitrate lyase (EC 4.1.3.30). Genes: prpB (FHS03_005492, A0A7W5FX05)
  (2S,3R)-3-hydroxybutane-1,2,3-tricarboxylate = pyruvate + succinate [RHEA:16809]

Pathway: propanoate degradation (organic acid metabolism) in Pseudoduganella violacea.
